Pentose and glucuronate interconversions in Exiguobacterium marinum ERR2221224
Subsystem of AGORA2 Exiguobacterium marinum ERR2221224, a genome-scale metabolic model of Exiguobacterium marinum ERR2221224, version 2.01. It holds 3 reactions and 4 genes.

1. L-arabinitol:NADP oxidoreductase (ABTOXy), EC 1.1.1.21
   L-arabinitol + NADP+ ⇌ L-arabinose + H+ + NADPH  (cytosol)
   Genes: ERR2221224.contigs.RAST.CDS.2892 or ERR2221224.contigs.RAST.CDS.393 or ERR2221224.contigs.RAST.CDS.2415
   MetaNetX MNXR757

2. UDPglucoseNAD+ oxidoreductase (UDPGDr), EC 1.1.1.22
   H2O + 2 NAD+ + UDPglucose ⇌ 3 H+ + 2 NADH + UDP-D-glucuronate  (cytosol)
   MetaNetX MNXR70030

3. xylose isomerase (XYLI1), EC 5.3.1.5
   aldehydo-D-xylose ⇌ D-xylulose  (cytosol)
   Genes: ERR2221224.contigs.RAST.CDS.1062
   MetaNetX MNXR93714